Organism: Vibrio xiamenensis. Proteins placed by automatic annotation (unreviewed entries).

Sub-pathway: 1,4-dihydroxy-2-naphthoate from chorismate
Step 1 of 7: isochorismate synthase (EC 5.4.4.2). Genes: menF (SAMN04488136_104205, A0A1G7Y4M3)
  chorismate = isochorismate [RHEA:18985]
Step 2 of 7: 2-succinyl-5-enolpyruvyl-6-hydroxy-3-cyclohexene-1-carboxylic-acid synthase (EC 2.2.1.9). Genes: menD (SAMN04488136_104204, A0A1G7Y4E7)
  isochorismate + 2-oxoglutarate + H(+) = 5-enolpyruvoyl-6-hydroxy-2-succinyl-cyclohex-3-ene-1-carboxylate + CO2 [RHEA:25593]
Step 3 of 7: 2-succinyl-6-hydroxy-2,4-cyclohexadiene-1-carboxylate synthase (EC 4.2.99.20). Genes: menH (SAMN04488136_104203, A0A1G7Y4K6)
  5-enolpyruvoyl-6-hydroxy-2-succinyl-cyclohex-3-ene-1-carboxylate = (1R,6R)-6-hydroxy-2-succinyl-cyclohexa-2,4-diene-1-carboxylate + pyruvate [RHEA:25597]
Step 4 of 7: o-succinylbenzoate synthase (EC 4.2.1.113). Genes: menC (SAMN04488136_104201, A0A1G7Y4G6)
  (1R,6R)-6-hydroxy-2-succinyl-cyclohexa-2,4-diene-1-carboxylate = 2-succinylbenzoate + H2O [RHEA:10196]
Step 6 of 7: 1,4-dihydroxy-2-naphthoyl-CoA synthase (EC 4.1.3.36). Genes: menB (SAMN04488136_104202, A0A1G7Y4I5)
  2-succinylbenzoyl-CoA + H(+) = 1,4-dihydroxy-2-naphthoyl-CoA + H2O [RHEA:26562]

Pathway: 1,4-dihydroxy-2-naphthoate biosynthesis (quinol/quinone metabolism) in Vibrio xiamenensis.
